XMP biosynthesis via de novo pathway in Mycobacterium attenuatum

Class: Purine metabolism. Proteins placed by automatic annotation (unreviewed entries).

Sub-pathway: XMP from IMP
Step 1 of 1: IMP dehydrogenase (EC 1.1.1.205). Genes: guaB_2 (LAUMK136_01026, A0A498PTL7)
  IMP + NAD(+) + H2O = XMP + NADH + H(+) [RHEA:11708]
